Organism: Aegilops tauschii
Source: MapMan bin assignment (PLAZA 5.0)

Genes assigned to this bin (2):
- AET5Gv20477600
- AET7Gv21077100

MapMan bin: Cellular respiration > oxidative phosphorylation > cytochrome c oxidase complex > accessory assembly components > metallochaperone component HCC/SCO1
Identifier: 2.4.5.2.9
Parent bin: Cellular respiration > oxidative phosphorylation > cytochrome c oxidase complex > accessory assembly components
